Pathway: Novobiocin biosynthesis - Thiothrix litoralis
KEGG pathway tlo00401
Organism: Thiothrix litoralis (Prokaryotes > Bacteria > other Gammaproteobacteria > Thiothrix)
Projected from a reference pathway through KEGG orthologs, so not all of it need apply to this organism.
Class: Metabolism > Biosynthesis of other secondary metabolites

[Reactions]
  L-Tyrosine <=> 3-(4-Hydroxyphenyl)pyruvate. L-Tyrosine + 2-Oxoglutarate <=> 3-(4-Hydroxyphenyl)pyruvate + L-Glutamate (R00734, EC 2.6.1.1, 2.6.1.9). Catalysed by aspartate aminotransferase: J9253_06965; histidinol-phosphate aminotransferase: J9253_02115, J9253_03090.
  Prephenate => 3-(4-Hydroxyphenyl)pyruvate. Prephenate + NAD+ <=> 3-(4-Hydroxyphenyl)pyruvate + CO2 + NADH + H+ (R01728, EC 1.3.1.12). Catalysed by prephenate dehydrogenase: J9253_03095.

[Compounds on the reference map, across all species]
L-Tyrosine; L-Proline; Prephenate; 3-(4-Hydroxyphenyl)pyruvate; Coumermycin A1; Novobiocin; Clorobiocin; 3-Dimethylallyl-4-hydroxyphenylpyruvate; 3-Dimethylallyl-4-hydroxymandelic acid; 3-Dimethylallyl-4-hydroxybenzoate; 3-Dimethylallyl-4-hydroxybenzaldehyde; 3-Dimethylallyl-beta-hydroxy-L-tyrosyl-[pcp]; L-Tyrosyl-[pcp]; beta-Hydroxy-L-tyrosyl-[pcp]; beta-Keto-L-tyrosyl-[pcp]; 2-Hydroxy-beta-keto-L-tyrosyl-[pcp]; 3-Amino-4,7-dihydroxycoumarin; 3-Amino-4,7-dihydroxy-8-chlorocoumarin; L-Prolyl-[pcp]; Chlorobiocic acid; Novclobiocin 105; Novclobiocin 104; Novobiocic acid; Demethyldecarbamoylnovobiocin; Decarbamoylnovobiocin; 3-Methylpyrrole-2,4-dicarboxylic acid; Coumermic acid; Coumermycin D; dTDP-5-dimethyl-L-lyxose; Pyrrole-2-carbonyl-[pcp]; 8-Demethylnovobiocic acid; 5-[[(4,7-Dihydroxy-2-oxo-2H-1-benzopyran-3-yl)amino]carbonyl]-4-methyl-1H-pyrrole-3-carboxylate

[Drugs]
  Coumermycin (USAN)

[Related pathways]
  Arginine and proline metabolism; Phenylalanine, tyrosine and tryptophan biosynthesis; Polyketide sugar unit biosynthesis
